One subsystem of EMBL GEMs Sedimentitalea nanhaiensis DSM 24252, a genome-scale metabolic model of Sedimentitalea nanhaiensis DSM 24252: 11 reactions and 10 genes.
The model file names no subsystems; reactions are grouped by the subsystem or pathway that their identifiers have in BiGG, VMH, KEGG or MetaCyc, so a group may be only a fragment of its pathway.

reaction | equation | compartment | EC | gene rule | PMID
Murein D,D-carboxypeptidase (murein5p3p) (periplasm) | H2O + Two linked disacharide pentapeptide and tripeptide murein units (uncrosslinked, middle of chain) => D-Alanine + Two linked disacharide tetrapeptide and tripeptide murein units (uncrosslinked, middle of chain) | periplasm | 3.4.16.4 | WP_027261413.1 or WP_027262435.1 or WP_036049323.1 | -
Murein polymerizing transglycosylase | 2 Undecaprenyl-diphospho-N-acetylmuramoyl-(N-acetylglucosamine)-L-ala-D-glu-meso-2,6-diaminopimeloyl-D-ala-D-ala [cytosol] => 2 H+ [cytosol] + 2 Undecaprenyl diphosphate [cytosol] + Two linked disacharide pentapeptide murein units (uncrosslinked, middle of chain) [periplasm] | several | - | WP_027261292.1 or WP_027262527.1 or WP_027263589.1 or WP_081710479.1 or (WP_027263208.1 and WP_081710479.1) | -
Murein crosslinking transpeptidase 1A:(A2pm->D-ala) (periplasm) | Two linked disacharide pentapeptide murein units (uncrosslinked, middle of chain) => D-Alanine + Two disacharide linked murein units, pentapeptide crosslinked tetrapeptide (A2pm->D-ala) (middle of chain) | periplasm | - | WP_027263226.1 or WP_027263589.1 | -
Murein D,D-carboxypeptidase (murein5px4p) (periplasm) | H2O + Two disacharide linked murein units, pentapeptide crosslinked tetrapeptide (A2pm->D-ala) (middle of chain) => D-Alanine + Two disacharide linked murein units, tetrapeptide corsslinked tetrapeptide (A2pm->D-ala) (middle of chain) | periplasm | 3.4.16.4 | WP_027261413.1 or WP_027262435.1 or WP_036049323.1 | -
Murein crosslinking transpeptidase 1B:(A2pm->A2pm) (periplasm) | Two linked disacharide pentapeptide murein units (uncrosslinked, middle of chain) => D-Alanyl-D-alanine + Two disacharide linked murein units, pentapeptide corsslinked tripeptide (A2pm->A2pm) (middle of chain) | periplasm | - | WP_027263226.1 | -
Murein L,D-carboxypeptidase (murein5px3p) (periplasm) | H2O + Two disacharide linked murein units, pentapeptide corsslinked tripeptide (A2pm->A2pm) (middle of chain) => D-Alanyl-D-alanine + Two disacharide linked murein units, tripeptide crosslinked tripeptide (A2pm->A2pm) (middle of chain) | periplasm | 3.4.17.13 | - | -
Murein D,D-carboxypeptidase (murein5p5p) (periplasm) | H2O + Two linked disacharide pentapeptide murein units (uncrosslinked, middle of chain) => D-Alanine + Two linked disacharide pentapeptide and tetrapeptide murein units (uncrosslinked, middle of chain) | periplasm | 3.4.16.4 | WP_027261413.1 or WP_027262435.1 or WP_036049323.1 | -
Murein D,D-carboxypeptidase (murein5p4p) (periplasm) | H2O + Two linked disacharide pentapeptide and tetrapeptide murein units (uncrosslinked, middle of chain) => D-Alanine + Two linked disacharide tetrapeptide murein units (uncrosslinked, middle of chain) | periplasm | 3.4.16.4 | WP_027261413.1 or WP_027262435.1 or WP_036049323.1 | -
Murein polymerizing transglycosylase 2 (three linked units) | Undecaprenyl-diphospho-N-acetylmuramoyl-(N-acetylglucosamine)-L-ala-D-glu-meso-2,6-diaminopimeloyl-D-ala-D-ala [cytosol] + Two linked disacharide pentapeptide murein units (uncrosslinked, middle of chain) [periplasm] => H+ [cytosol] + Undecaprenyl diphosphate [cytosol] + Three linked disacharide pentapeptide murein units (uncrosslinked, middle of chain) [periplasm] | several | - | WP_027263806.1 or WP_081710479.1 or (WP_027263208.1 and WP_081710479.1) | -
Murein crosslinking transpeptidase 1A:(A2pm->D-ala) (periplasm) | Three linked disacharide pentapeptide murein units (uncrosslinked, middle of chain) => 2 D-Alanine + Three disacharide linked murein units (pentapeptide crosslinked tetrapeptide (A2pm->D-ala) tetrapeptide corsslinked tetrapeptide (A2pm->D-ala)) (middle of chain) | periplasm | - | WP_027263226.1 or WP_027263589.1 | -
Murein D,D-carboxypeptidase (murein5px4px4p) (periplasm) | H2O + Three disacharide linked murein units (pentapeptide crosslinked tetrapeptide (A2pm->D-ala) tetrapeptide corsslinked tetrapeptide (A2pm->D-ala)) (middle of chain) => D-Alanine + Three disacharide linked murein units (tetrapeptide crosslinked tetrapeptide (A2pm->D-ala) & tetrapeptide corsslinked tetrapeptide (A2pm->D-ala)) (middle of chain) | periplasm | 3.4.16.4 | WP_027261413.1 or WP_027262435.1 or WP_036049323.1 | -

Genes: WP_027263226.1, WP_027263589.1, WP_027261413.1, WP_027262435.1, WP_036049323.1, WP_027261292.1, WP_027262527.1, WP_081710479.1, WP_027263208.1, WP_027263806.1

Subsystem: Murein Biosynthesis